EMBL GEMs Planomicrobium flavidum S5 TSA 19: Anaplerotic Reactions
Organism: Planomicrobium flavidum S5 TSA 19
3 reactions and 4 genes.
The model file names no subsystems; reactions are grouped by the subsystem or pathway that their identifiers have in BiGG, VMH, KEGG or MetaCyc, so a group may be only a fragment of its pathway.

reaction | equation | compartment | EC | gene rule | PMID
Isocitrate lyase | Isocitrate → Glyoxylate + Succinate | cytosol | 4.1.3.1 | WP_088006195.1 | -
Malic enzyme (NADP) | L-Malate + NADP+ → CO2 + NADPH + Pyruvate | cytosol | 1.1.1.40 | WP_088006212.1 | -
Inorganic diphosphatase | H2O + Diphosphate → H+ + 2 Phosphate | cytosol | 3.6.1.1 | WP_088006117.1 or WP_088006636.1 | -